Carbohydrate-active enzymes of one genome, by CAZy family (locus or protein name [GenBank protein]).
Glycoside Hydrolases (GH) in 62 proteins; GlycosylTransferases (GT) in 45 proteins; Polysaccharide Lyases (PL) in 1 proteins; Carbohydrate Esterases (CE) in 5 proteins; Carbohydrate-Binding Modules (CBM) in 13 proteins

GH1 (8): KLP1_04775 [ALK11964.1]; KLP1_08600 [ALK12682.1]; KLP1_01600 [ALK11383.1]; KLP1_06055 [ALK12200.1]; KLP1_08165 [ALK12600.1]; KLP1_07305 [ALK12435.1]; KLP1_21505 [ALK15070.1]; KLP1_07220 [ALK12418.1]
GH2 (2): KLP1_25420 (LacZ) [ALK15804.1]; KLP1_26425 (LacZ) [ALK16170.1]
GH3 (2): KLP1_04735 [ALK11956.1]; KLP1_22855 [ALK15323.1]
GH4 (7): KLP1_14670 [ALK13818.1]; KLP1_23975 [ALK15530.1]; KLP1_23575 [ALK15455.1]; KLP1_00190 [ALK11113.1]; KLP1_12515 [ALK13425.1]; KLP1_12100 [ALK13348.1]; KLP1_15435 [ALK15955.1]
GH5+CBM35 (1): KLP1_07310 [ALK12436.1]
GH8 (2): KLP1_11360 [ALK13205.1]; KLP1_11400 [ALK13213.1]
GH13 (4): KLP1_00970 [ALK11261.1]; KLP1_15445 [ALK13957.1]; KLP1_11640 (MalS) [ALK13260.1]; KLP1_03930 [ALK11818.1]
GH18 (1): KLP1_23395 [ALK15421.1]
GH23 (5): KLP1_03315 (EmtA) [ALK11704.1]; KLP1_08955 (MltC) [ALK12752.1]; KLP1_14340 [ALK13755.1]; KLP1_06370 [ALK12262.1]; KLP1_16580 [ALK15965.1]
GH23+CBM50+CBM50 (1): KLP1_17835 (MltD) [ALK14392.1]
GH24 (2): KLP1_24180 [ALK15569.1]; KLP1_19350 [ALK14677.1]
GH31 (2): KLP1_21535 [ALK15076.1]; KLP1_12110 [ALK13350.1]
GH32 (2): KLP1_19640 [ALK14730.1]; KLP1_08225 [ALK15909.1]
GH36 (1): KLP1_13065 [ALK13530.1]
GH37 (2): KLP1_11290 (TreF) [ALK13191.1]; KLP1_03305 (TreA) [ALK11702.1]
GH42 (2): KLP1_18910 [ALK14593.1]; KLP1_15230 [ALK13919.1]
GH43 (1): KLP1_17240 [ALK14289.1]
GH43+CBM91 (2): KLP1_09075 [ALK12774.1]; KLP1_15795 [ALK14022.1]
GH53 (1): KLP1_18905 [ALK14592.1]
GH77 (1): KLP1_10860 (MalQ) [ALK13110.1]
GH102 (1): KLP1_07800 (MltA) [ALK12530.1]
GH103 (1): KLP1_07130 [ALK12400.1]
GH105 (1): KLP1_03770 [ALK11791.1]
GH186 (2): KLP1_22645 (MdoG) [ALK15281.1]; KLP1_01515 (MdoD) [ALK11366.1]
GHnc (3): KLP1_11635 [ALK13259.1]; KLP1_26145 [ALK16123.1]; KLP1_22810 [ALK15314.1]
GT2 (12): KLP1_11800 [ALK13292.1]; KLP1_11875 [ALK13307.1]; KLP1_11420 [ALK13217.1]; KLP1_11175 [ALK13171.1]; KLP1_04320 [ALK11880.1]; KLP1_11865 [ALK13305.1]; KLP1_04310 [ALK11878.1]; KLP1_14730 [ALK13829.1]; KLP1_22650 [ALK15282.1]; KLP1_04415 [ALK11898.1]; KLP1_11370 (BcsA) [ALK13207.1]; KLP1_04330 [ALK11882.1]
GT4 (5): KLP1_04425 [ALK11900.1]; KLP1_11855 [ALK13303.1]; KLP1_04325 [ALK11881.1]; KLP1_11860 [ALK13304.1]; KLP1_04395 [ALK11894.1]
GT4+GT2 (1): KLP1_15770 [ALK14017.1]
GT5 (1): KLP1_10910 (GlgA) [ALK13120.1]
GT9 (5): KLP1_11840 [ALK13300.1]; KLP1_11850 [ALK13302.1]; KLP1_11825 [ALK13297.1]; KLP1_23295 [ALK15401.1]; KLP1_11820 [ALK13296.1]
GT19 (1): KLP1_17680 (LpxB) [ALK14367.1]
GT20 (1): KLP1_03785 [ALK11794.1]
GT26 (1): KLP1_13535 [ALK13615.1]
GT28 (1): KLP1_17135 (MurG) [ALK14268.1]
GT30 (1): KLP1_11870 [ALK13306.1]
GT35 (2): KLP1_10905 [ALK13119.1]; KLP1_10865 [ALK13111.1]
GT51 (4): KLP1_10760 (MrcA) [ALK13091.1]; KLP1_17525 (MrcB) [ALK14339.1]; KLP1_10040 (MtgA) [ALK12956.1]; KLP1_06205 [ALK12230.1]
GT56 (1): KLP1_13525 [ALK13613.1]
GT73 (1): KLP1_11830 [ALK13298.1]
GT83 (1): KLP1_11160 (ArnT) [ALK13168.1]
GT111+GT8 (1): KLP1_04340 [ALK11884.1]
GT119 (2): KLP1_17130 [ALK14267.1]; KLP1_20520 [ALK14900.1]
GT120 (1): KLP1_13530 [ALK13614.1]
GT121 (1): KLP1_11835 [ALK13299.1]
PL22 (1): KLP1_08260 [ALK12618.1]
CE4 (1): KLP1_00715 [ALK11212.1]
CE4+GH153 (1): KLP1_14735 (PgaB) [ALK15949.1]
CE8 (1): KLP1_21200 [ALK15012.1]
CE9 (1): KLP1_20685 (NagA) [ALK14923.1]
CE11 (1): KLP1_17165 (LpxC) [ALK14274.1]
CBM34+GH13 (1): KLP1_18460 [ALK14504.1]
CBM41+CBM48+GH13 (1): KLP1_17500 [ALK14335.1]
CBM48+GH13 (2): KLP1_10920 [ALK13122.1]; KLP1_10925 [ALK13123.1]
CBM50 (4): KLP1_03680 [ALK11773.1]; KLP1_08525 [ALK12668.1]; KLP1_07470 (NlpD) [ALK12467.1]; KLP1_00360 [ALK11147.1]

Name of this entry: Klebsiella pneumoniae KP-1.